Sphingolipid metabolism in Eremothecium sinecaudum
Subsystem of ecModel (Yeast-Species-GEMs, ec_Eremothecium_sinecaudum_GEM), a genome-scale metabolic model of Eremothecium sinecaudum. It holds 79 reactions and 14 genes.

1. IPS phospholipase C (r_0596), EC 3.1.4.-
   H2O + mannosylinositol phosphorylceramide A (C24) => ceramide-1 (C24) + mannose-1D-myo-inositol 1-phosphate  (endoplasmic reticulum)
   Genes: ISC1 [A0A109UXV1_9SACH]

2. ceramide-1 hydroxylase (24C) (r_0259), EC 1.-.-.-
   ceramide-1 (C24) + H+ + NADPH + oxygen => ceramide-2 (C24) + H2O + NADP(+)  (endoplasmic reticulum)
   Genes: SUR2 [A0A109UXM9_9SACH]

3. dihydroceramidase (r_0342), EC 3.5.1.-
   ceramide-2 (C24) => lignoceric acid + phytosphingosine  (endoplasmic reticulum)
   Genes: YDC1 [A0A0X8HSW5_9SACH]

4. dihydroceramidase (r_0340), EC 3.5.1.-
   lignoceric acid + sphinganine => ceramide-1 (C24)  (endoplasmic reticulum)
   Genes: YDC1 [A0A0X8HSW5_9SACH]

5. dihydroceramidase (reversible) (r_0340_REV), EC 3.5.1.-
   ceramide-1 (C24) => lignoceric acid + sphinganine  (endoplasmic reticulum)
   Genes: YDC1 [A0A0X8HSW5_9SACH]

6. phytoceramidase (r_0919), EC 3.5.1.-
   lignoceric acid + phytosphingosine => ceramide-2 (C24)  (endoplasmic reticulum)
   Genes: YPC1 [YBR183W]

7. ceramide-1 synthase (24C) (r_0263), EC 2.3.1.24
   sphinganine + tetracosanoyl-CoA => ceramide-1 (C24) + coenzyme A + H+  (endoplasmic reticulum)
   Genes: (LAG1 [YHL003C] and LIP1 [A0A120K2M0_9SACH]) or (AW171_hschr2437 [A0A125RDY4_9SACH] and LIP1 [A0A120K2M0_9SACH])

8. ceramide-1 synthase (26C) (r_0264), EC 2.3.1.24
   hexacosanoyl-CoA + sphinganine => ceramide-1 (C26) + coenzyme A + H+  (endoplasmic reticulum)
   Genes: (LAG1 [YHL003C] and LIP1 [A0A120K2M0_9SACH]) or (AW171_hschr2437 [A0A125RDY4_9SACH] and LIP1 [A0A120K2M0_9SACH])

9. ceramide-1 hydroxylase (26C) (r_0261), EC 1.-.-.-
   ceramide-1 (C26) + H+ + NADPH + oxygen => ceramide-2 (C26) + H2O + NADP(+)  (endoplasmic reticulum)
   Genes: SUR2 [A0A109UXM9_9SACH]

10. dihydroceramidase (r_0343), EC 3.5.1.-
   ceramide-2 (C26) => cerotic acid + phytosphingosine  (endoplasmic reticulum)
   Genes: YDC1 [A0A0X8HSW5_9SACH]

11. dihydroceramidase (r_0341), EC 3.5.1.-
   cerotic acid + sphinganine => ceramide-1 (C26)  (endoplasmic reticulum)
   Genes: YDC1 [A0A0X8HSW5_9SACH]

12. dihydroceramidase (reversible) (r_0341_REV), EC 3.5.1.-
   ceramide-1 (C26) => cerotic acid + sphinganine  (endoplasmic reticulum)
   Genes: YDC1 [A0A0X8HSW5_9SACH]

13. phytosphingosine synthesis (r_0922), EC 1.-.-.-
   H+ + NADPH + oxygen + sphinganine => H2O + NADP(+) + phytosphingosine  (endoplasmic reticulum)
   Genes: SUR2 [A0A109UXM9_9SACH]

14. ceramide-2 synthase (24C) (r_0265), EC 2.3.1.24
   phytosphingosine + tetracosanoyl-CoA => ceramide-2 (C24) + coenzyme A + H+  (endoplasmic reticulum)
   Genes: (LAG1 [YHL003C] and LIP1 [A0A120K2M0_9SACH]) or (AW171_hschr2437 [A0A125RDY4_9SACH] and LIP1 [A0A120K2M0_9SACH])

15. ceramide-2 synthase (26C) (r_0266), EC 2.3.1.24
   hexacosanoyl-CoA + phytosphingosine => ceramide-2 (C26) + coenzyme A + H+  (endoplasmic reticulum)
   Genes: (LAG1 [YHL003C] and LIP1 [A0A120K2M0_9SACH]) or (AW171_hschr2437 [A0A125RDY4_9SACH] and LIP1 [A0A120K2M0_9SACH])

16. sphingolipid long chain base kinase (phytosphingosine) (r_1006), EC 2.7.1.91
   ATP + phytosphingosine => ADP + H+ + phytosphingosine 1-phosphate  (endoplasmic reticulum)
   Genes: AW171_hschr32000 [A0A0X8HRI5_9SACH] or LCB4 [YOR171C]

17. sphingoid base-phosphate phosphatase (phytosphingosine 1-phosphate) (r_1004), EC 3.1.3.-
   H2O + phytosphingosine 1-phosphate => phosphate + phytosphingosine  (endoplasmic reticulum)
   Genes: AW171_hschr2941 [A0A120K184_9SACH] or YSR3 [YKR053C]

18. sphingolipid long chain base kinase (sphinganine) (r_1007), EC 2.7.1.91
   ATP + sphinganine => ADP + H+ + sphinganine 1-phosphate  (endoplasmic reticulum)
   Genes: AW171_hschr32000 [A0A0X8HRI5_9SACH] or LCB4 [YOR171C]

19. sphingoid base-phosphate phosphatase (sphinganine 1-phosphatase) (r_1005), EC 3.1.3.-
   H2O + sphinganine 1-phosphate => phosphate + sphinganine  (endoplasmic reticulum)
   Genes: AW171_hschr2941 [A0A120K184_9SACH] or YSR3 [YKR053C]

20. IPS phospholipase C (r_0597), EC 3.1.4.-
   H2O + mannosylinositol phosphorylceramide A (C26) => ceramide-1 (C26) + mannose-1D-myo-inositol 1-phosphate  (endoplasmic reticulum)
   Genes: ISC1 [A0A109UXV1_9SACH]

21. IPS phospholipase C (r_0598), EC 3.1.4.-
   H2O + mannosylinositol phosphorylceramide B' (C24) => ceramide-2' (C24) + mannose-1D-myo-inositol 1-phosphate  (endoplasmic reticulum)
   Genes: ISC1 [A0A109UXV1_9SACH]

22. IPS phospholipase C (r_0599), EC 3.1.4.-
   H2O + mannosylinositol phosphorylceramide B' (C26) => ceramide-2' (C26) + mannose-1D-myo-inositol 1-phosphate  (endoplasmic reticulum)
   Genes: ISC1 [A0A109UXV1_9SACH]

23. IPS phospholipase C (r_0600), EC 3.1.4.-
   H2O + mannosylinositol phosphorylceramide B (C24) => ceramide-2 (C24) + mannose-1D-myo-inositol 1-phosphate  (endoplasmic reticulum)
   Genes: ISC1 [A0A109UXV1_9SACH]

24. IPS phospholipase C (r_0601), EC 3.1.4.-
   H2O + mannosylinositol phosphorylceramide B (C26) => ceramide-2 (C26) + mannose-1D-myo-inositol 1-phosphate  (endoplasmic reticulum)
   Genes: ISC1 [A0A109UXV1_9SACH]

25. IPS phospholipase C (r_0602), EC 3.1.4.-
   H2O + mannosylinositol phosphorylceramide C (C24) => ceramide-3 (C24) + mannose-1D-myo-inositol 1-phosphate  (endoplasmic reticulum)
   Genes: ISC1 [A0A109UXV1_9SACH]

26. IPS phospholipase C (r_0603), EC 3.1.4.-
   H2O + mannosylinositol phosphorylceramide C (C26) => ceramide-3 (C26) + mannose-1D-myo-inositol 1-phosphate  (endoplasmic reticulum)
   Genes: ISC1 [A0A109UXV1_9SACH]

27. IPS phospholipase C (r_0604), EC 3.1.4.-
   H2O + mannosylinositol phosphorylceramide D (C24) => ceramide-4 (C24) + mannose-1D-myo-inositol 1-phosphate  (endoplasmic reticulum)
   Genes: ISC1 [A0A109UXV1_9SACH]

28. IPS phospholipase C (r_0605), EC 3.1.4.-
   H2O + mannosylinositol phosphorylceramide D (C26) => ceramide-4 (C26) + mannose-1D-myo-inositol 1-phosphate  (endoplasmic reticulum)
   Genes: ISC1 [A0A109UXV1_9SACH]

29. IPS phospholipase C (r_0606), EC 3.1.4.-
   H2O + inositol phosphomannosylinositol phosphoceramide A (C24) => ceramide-1 (C24) + mannose-(1D-myo-inositol 1-phosphate)2  (endoplasmic reticulum)
   Genes: ISC1 [A0A109UXV1_9SACH]

30. IPS phospholipase C (r_0607), EC 3.1.4.-
   H2O + inositol phosphomannosylinositol phosphoceramide A (C26) => ceramide-1 (C26) + mannose-(1D-myo-inositol 1-phosphate)2  (endoplasmic reticulum)
   Genes: ISC1 [A0A109UXV1_9SACH]

31. IPS phospholipase C (r_0608), EC 3.1.4.-
   H2O + inositol phosphomannosylinositol phosphoceramide B' (C24) => ceramide-2' (C24) + mannose-(1D-myo-inositol 1-phosphate)2  (endoplasmic reticulum)
   Genes: ISC1 [A0A109UXV1_9SACH]

32. IPS phospholipase C (r_0609), EC 3.1.4.-
   H2O + inositol phosphomannosylinositol phosphoceramide B' (C26) => ceramide-2' (C26) + mannose-(1D-myo-inositol 1-phosphate)2  (endoplasmic reticulum)
   Genes: ISC1 [A0A109UXV1_9SACH]

33. IPS phospholipase C (r_0610), EC 3.1.4.-
   H2O + inositol phosphomannosylinositol phosphoceramide B (C24) => ceramide-2 (C24) + mannose-(1D-myo-inositol 1-phosphate)2  (endoplasmic reticulum)
   Genes: ISC1 [A0A109UXV1_9SACH]

34. IPS phospholipase C (r_0611), EC 3.1.4.-
   H2O + inositol phosphomannosylinositol phosphoceramide B (C26) => ceramide-2 (C26) + mannose-(1D-myo-inositol 1-phosphate)2  (endoplasmic reticulum)
   Genes: ISC1 [A0A109UXV1_9SACH]

35. IPS phospholipase C (r_0612), EC 3.1.4.-
   H2O + inositol phosphomannosylinositol phosphoceramide C (C24) => ceramide-3 (C24) + mannose-(1D-myo-inositol 1-phosphate)2  (endoplasmic reticulum)
   Genes: ISC1 [A0A109UXV1_9SACH]

36. IPS phospholipase C (r_0613), EC 3.1.4.-
   H2O + inositol phosphomannosylinositol phosphoceramide C (C26) => ceramide-3 (C26) + mannose-(1D-myo-inositol 1-phosphate)2  (endoplasmic reticulum)
   Genes: ISC1 [A0A109UXV1_9SACH]

37. IPS phospholipase C (r_0614), EC 3.1.4.-
   H2O + inositol phosphomannosylinositol phosphoceramide D (C24) => ceramide-4 (C24) + mannose-(1D-myo-inositol 1-phosphate)2  (endoplasmic reticulum)
   Genes: ISC1 [A0A109UXV1_9SACH]

38. IPS phospholipase C (r_0615), EC 3.1.4.-
   H2O + inositol phosphomannosylinositol phosphoceramide D (C26) => ceramide-4 (C26) + mannose-(1D-myo-inositol 1-phosphate)2  (endoplasmic reticulum)
   Genes: ISC1 [A0A109UXV1_9SACH]

39. IPS phospholipase C (r_0616), EC 3.1.4.-
   H2O + inositol-P-ceramide A (C24) => 1D-myo-inositol 3-phosphate + ceramide-1 (C24)  (mitochondrion)
   Genes: ISC1 [A0A109UXV1_9SACH]

40. IPS phospholipase C (r_0617), EC 3.1.4.-
   H2O + inositol-P-ceramide A (C26) => 1D-myo-inositol 3-phosphate + ceramide-1 (C26)  (mitochondrion)
   Genes: ISC1 [A0A109UXV1_9SACH]

41. IPS phospholipase C (r_0618), EC 3.1.4.-
   H2O + inositol-P-ceramide B' (C24) => 1D-myo-inositol 3-phosphate + ceramide-2' (C24)  (mitochondrion)
   Genes: ISC1 [A0A109UXV1_9SACH]

42. IPS phospholipase C (r_0619), EC 3.1.4.-
   H2O + inositol-P-ceramide B' (C26) => 1D-myo-inositol 3-phosphate + ceramide-2' (C26)  (mitochondrion)
   Genes: ISC1 [A0A109UXV1_9SACH]

43. IPS phospholipase C (r_0620), EC 3.1.4.-
   H2O + inositol-P-ceramide B (C24) => 1D-myo-inositol 3-phosphate + ceramide-2 (C24)  (mitochondrion)
   Genes: ISC1 [A0A109UXV1_9SACH]

44. IPS phospholipase C (r_0621), EC 3.1.4.-
   H2O + inositol-P-ceramide B (C26) => 1D-myo-inositol 3-phosphate + ceramide-2 (C26)  (mitochondrion)
   Genes: ISC1 [A0A109UXV1_9SACH]

45. IPS phospholipase C (r_0622), EC 3.1.4.-
   H2O + inositol-P-ceramide C (C24) => 1D-myo-inositol 3-phosphate + ceramide-3 (C24)  (mitochondrion)
   Genes: ISC1 [A0A109UXV1_9SACH]

46. IPS phospholipase C (r_0623), EC 3.1.4.-
   H2O + inositol-P-ceramide C (C26) => 1D-myo-inositol 3-phosphate + ceramide-3 (C26)  (mitochondrion)
   Genes: ISC1 [A0A109UXV1_9SACH]

47. IPS phospholipase C (r_0624), EC 3.1.4.-
   H2O + inositol-P-ceramide D (C24) => 1D-myo-inositol 3-phosphate + ceramide-4 (C24)  (mitochondrion)
   Genes: ISC1 [A0A109UXV1_9SACH]

48. IPS phospholipase C (r_0625), EC 3.1.4.-
   H2O + inositol-P-ceramide D (C26) => 1D-myo-inositol 3-phosphate + ceramide-4 (C26)  (mitochondrion)
   Genes: ISC1 [A0A109UXV1_9SACH]

49. IPS phospholipase C (r_0626), EC 3.1.4.-
   H2O + mannosylinositol phosphorylceramide A (C24) => ceramide-1 (C24) + mannose-1D-myo-inositol 1-phosphate  (mitochondrion)
   Genes: ISC1 [A0A109UXV1_9SACH]

50. IPS phospholipase C (r_0627), EC 3.1.4.-
   H2O + mannosylinositol phosphorylceramide A (C26) => ceramide-1 (C26) + mannose-1D-myo-inositol 1-phosphate  (mitochondrion)
   Genes: ISC1 [A0A109UXV1_9SACH]

51. IPS phospholipase C (r_0628), EC 3.1.4.-
   H2O + mannosylinositol phosphorylceramide B' (C24) => ceramide-2' (C24) + mannose-1D-myo-inositol 1-phosphate  (mitochondrion)
   Genes: ISC1 [A0A109UXV1_9SACH]

52. IPS phospholipase C (r_0629), EC 3.1.4.-
   H2O + mannosylinositol phosphorylceramide B' (C26) => ceramide-2' (C26) + mannose-1D-myo-inositol 1-phosphate  (mitochondrion)
   Genes: ISC1 [A0A109UXV1_9SACH]

53. IPS phospholipase C (r_0630), EC 3.1.4.-
   H2O + mannosylinositol phosphorylceramide B (C24) => ceramide-2 (C24) + mannose-1D-myo-inositol 1-phosphate  (mitochondrion)
   Genes: ISC1 [A0A109UXV1_9SACH]

54. IPS phospholipase C (r_0631), EC 3.1.4.-
   H2O + mannosylinositol phosphorylceramide B (C26) => ceramide-2 (C26) + mannose-1D-myo-inositol 1-phosphate  (mitochondrion)
   Genes: ISC1 [A0A109UXV1_9SACH]

55. IPS phospholipase C (r_0632), EC 3.1.4.-
   H2O + mannosylinositol phosphorylceramide C (C24) => ceramide-3 (C24) + mannose-1D-myo-inositol 1-phosphate  (mitochondrion)
   Genes: ISC1 [A0A109UXV1_9SACH]

56. IPS phospholipase C (r_0633), EC 3.1.4.-
   H2O + mannosylinositol phosphorylceramide C (C26) => ceramide-3 (C26) + mannose-1D-myo-inositol 1-phosphate  (mitochondrion)
   Genes: ISC1 [A0A109UXV1_9SACH]

57. IPS phospholipase C (r_0634), EC 3.1.4.-
   H2O + mannosylinositol phosphorylceramide D (C24) => ceramide-4 (C24) + mannose-1D-myo-inositol 1-phosphate  (mitochondrion)
   Genes: ISC1 [A0A109UXV1_9SACH]

58. IPS phospholipase C (r_0635), EC 3.1.4.-
   H2O + mannosylinositol phosphorylceramide D (C26) => ceramide-4 (C26) + mannose-1D-myo-inositol 1-phosphate  (mitochondrion)
   Genes: ISC1 [A0A109UXV1_9SACH]

59. IPS phospholipase C (r_0636), EC 3.1.4.-
   H2O + inositol phosphomannosylinositol phosphoceramide A (C24) => ceramide-1 (C24) + mannose-(1D-myo-inositol 1-phosphate)2  (mitochondrion)
   Genes: ISC1 [A0A109UXV1_9SACH]

60. IPS phospholipase C (r_0637), EC 3.1.4.-
   H2O + inositol phosphomannosylinositol phosphoceramide A (C26) => ceramide-1 (C26) + mannose-(1D-myo-inositol 1-phosphate)2  (mitochondrion)
   Genes: ISC1 [A0A109UXV1_9SACH]

61. IPS phospholipase C (r_0638), EC 3.1.4.-
   H2O + inositol phosphomannosylinositol phosphoceramide B' (C24) => ceramide-2' (C24) + mannose-(1D-myo-inositol 1-phosphate)2  (mitochondrion)
   Genes: ISC1 [A0A109UXV1_9SACH]

62. IPS phospholipase C (r_0639), EC 3.1.4.-
   H2O + inositol phosphomannosylinositol phosphoceramide B' (C26) => ceramide-2' (C26) + mannose-(1D-myo-inositol 1-phosphate)2  (mitochondrion)
   Genes: ISC1 [A0A109UXV1_9SACH]

63. IPS phospholipase C (r_0640), EC 3.1.4.-
   H2O + inositol phosphomannosylinositol phosphoceramide B (C24) => ceramide-2 (C24) + mannose-(1D-myo-inositol 1-phosphate)2  (mitochondrion)
   Genes: ISC1 [A0A109UXV1_9SACH]

64. IPS phospholipase C (r_0641), EC 3.1.4.-
   H2O + inositol phosphomannosylinositol phosphoceramide B (C26) => ceramide-2 (C26) + mannose-(1D-myo-inositol 1-phosphate)2  (mitochondrion)
   Genes: ISC1 [A0A109UXV1_9SACH]

65. IPS phospholipase C (r_0642), EC 3.1.4.-
   H2O + inositol phosphomannosylinositol phosphoceramide C (C24) => ceramide-3 (C24) + mannose-(1D-myo-inositol 1-phosphate)2  (mitochondrion)
   Genes: ISC1 [A0A109UXV1_9SACH]

66. IPS phospholipase C (r_0643), EC 3.1.4.-
   H2O + inositol phosphomannosylinositol phosphoceramide C (C26) => ceramide-3 (C26) + mannose-(1D-myo-inositol 1-phosphate)2  (mitochondrion)
   Genes: ISC1 [A0A109UXV1_9SACH]

67. IPS phospholipase C (r_0644), EC 3.1.4.-
   H2O + inositol phosphomannosylinositol phosphoceramide D (C24) => ceramide-4 (C24) + mannose-(1D-myo-inositol 1-phosphate)2  (mitochondrion)
   Genes: ISC1 [A0A109UXV1_9SACH]

68. IPS phospholipase C (r_0645), EC 3.1.4.-
   H2O + inositol phosphomannosylinositol phosphoceramide D (C26) => ceramide-4 (C26) + mannose-(1D-myo-inositol 1-phosphate)2  (mitochondrion)
   Genes: ISC1 [A0A109UXV1_9SACH]

69. IPS phospholipase C (r_0646), EC 3.1.4.-
   H2O + inositol-P-ceramide A (C24) => 1D-myo-inositol 1-phosphate + ceramide-1 (C24)  (endoplasmic reticulum)
   Genes: ISC1 [A0A109UXV1_9SACH]

70. IPS phospholipase C (r_0647), EC 3.1.4.-
   H2O + inositol-P-ceramide A (C26) => 1D-myo-inositol 1-phosphate + ceramide-1 (C26)  (endoplasmic reticulum)
   Genes: ISC1 [A0A109UXV1_9SACH]

71. IPS phospholipase C (r_0648), EC 3.1.4.-
   H2O + inositol-P-ceramide B' (C24) => 1D-myo-inositol 1-phosphate + ceramide-2' (C24)  (endoplasmic reticulum)
   Genes: ISC1 [A0A109UXV1_9SACH]

72. IPS phospholipase C (r_0649), EC 3.1.4.-
   H2O + inositol-P-ceramide B' (C26) => 1D-myo-inositol 1-phosphate + ceramide-2' (C26)  (endoplasmic reticulum)
   Genes: ISC1 [A0A109UXV1_9SACH]

73. IPS phospholipase C (r_0650), EC 3.1.4.-
   H2O + inositol-P-ceramide B (C24) => 1D-myo-inositol 1-phosphate + ceramide-2 (C24)  (endoplasmic reticulum)
   Genes: ISC1 [A0A109UXV1_9SACH]

74. IPS phospholipase C (r_0651), EC 3.1.4.-
   H2O + inositol-P-ceramide B (C26) => 1D-myo-inositol 1-phosphate + ceramide-2 (C26)  (endoplasmic reticulum)
   Genes: ISC1 [A0A109UXV1_9SACH]

75. IPS phospholipase C (r_0652), EC 3.1.4.-
   H2O + inositol-P-ceramide C (C24) => 1D-myo-inositol 1-phosphate + ceramide-3 (C24)  (endoplasmic reticulum)
   Genes: ISC1 [A0A109UXV1_9SACH]

76. IPS phospholipase C (r_0653), EC 3.1.4.-
   H2O + inositol-P-ceramide C (C26) => 1D-myo-inositol 1-phosphate + ceramide-3 (C26)  (endoplasmic reticulum)
   Genes: ISC1 [A0A109UXV1_9SACH]

77. IPS phospholipase C (r_0654), EC 3.1.4.-
   H2O + inositol-P-ceramide D (C24) => 1D-myo-inositol 1-phosphate + ceramide-4 (C24)  (endoplasmic reticulum)
   Genes: ISC1 [A0A109UXV1_9SACH]

78. IPS phospholipase C (r_0655), EC 3.1.4.-
   H2O + inositol-P-ceramide D (C26) => 1D-myo-inositol 1-phosphate + ceramide-4 (C26)  (endoplasmic reticulum)
   Genes: ISC1 [A0A109UXV1_9SACH]

79. serine palmitotransferase (r_0993), EC 2.3.1.50
   L-serine + palmitoyl-CoA => 3-ketosphinganine + carbon dioxide + coenzyme A  (endoplasmic reticulum)
   Genes: (TSC3 [A0A0X8HVN2_9SACH] and LCB2 [A0A0X8HVG4_9SACH] and LCB1 [A0A109UZS8_9SACH]) or (LCB2 [A0A0X8HVG4_9SACH] and LCB1 [A0A109UZS8_9SACH])

Genes: SUR2, LAG1, LIP1, AW171_hschr2437, YDC1, ISC1, YPC1, TSC3, LCB2, LCB1, AW171_hschr2941, YSR3, AW171_hschr32000, LCB4